Organism: Mycolicibacterium aurum. Proteins placed by automatic annotation (unreviewed entries).

Sub-pathway: 2-amino-4-hydroxy-6-hydroxymethyl-7,8-dihydropteridine diphosphate from 7,8-dihydroneopterin triphosphate
Step 3 of 4: dihydroneopterin aldolase (EC 4.1.2.25); 7,8-dihydroneopterin oxygenase (EC 1.13.11.81). Genes: folB (NCTC10437_05126, A0A448J0A1)
  7,8-dihydroneopterin = 6-hydroxymethyl-7,8-dihydropterin + glycolaldehyde [RHEA:10540]
  7,8-dihydroneopterin + O2 = 7,8-dihydroxanthopterin + glycolaldehyde + formate + H(+) [RHEA:45332]
Step 4 of 4: 2-amino-4-hydroxy-6-hydroxymethyldihydropteridine diphosphokinase (EC 2.7.6.3). Genes: sulD (NCTC10437_05125, A0A448IZZ6)
  6-hydroxymethyl-7,8-dihydropterin + ATP = (7,8-dihydropterin-6-yl)methyl diphosphate + AMP + H(+) [RHEA:11412]

Sub-pathway: 7,8-dihydrofolate from 2-amino-4-hydroxy-6-hydroxymethyl-7,8-dihydropteridine diphosphate and 4-aminobenzoate
Step 1 of 2: dihydropteroate synthase (EC 2.5.1.15). Genes: folP1 (NCTC10437_05127, A0A448J0F6)
  (7,8-dihydropterin-6-yl)methyl diphosphate + 4-aminobenzoate = 7,8-dihydropteroate + diphosphate [RHEA:19949]

Sub-pathway: 5,6,7,8-tetrahydrofolate from 7,8-dihydrofolate
Step 1 of 1: dihydrofolate reductase (EC 1.5.1.3). Genes: folA (NCTC10437_02221, A0A3S4T9G1)
  (6S)-5,6,7,8-tetrahydrofolate + NADP(+) = 7,8-dihydrofolate + NADPH + H(+) [RHEA:15009]

Not placed at a step:
Other members. Genes: folP2 (NCTC10437_04238, A0A448IY02)

Pathway: tetrahydrofolate biosynthesis (cofactor biosynthesis) in Mycolicibacterium aurum.
